Protein biosynthesis > ribosome biogenesis > large ribosomal subunit (LSU) > LSU proteome > component RPL14
Cucumis sativus L., MapMan bin assignment (PLAZA 5.0)

Identifier: 17.1.2.1.15
Parent bin: Protein biosynthesis > ribosome biogenesis > large ribosomal subunit (LSU) > LSU proteome

Genes assigned to this bin (2):
- CsaV3_3G011980
- CsaV3_2G012650
